Lipoprotein biosynthesis (signal peptide cleavage) in Pseudonocardia benzenivorans CB1190

Class: Protein modification. Proteins placed by automatic annotation (unreviewed entries).

Other members. Genes: lspA (Psed_1942, F4CU95)
